N-acetylneuraminate degradation in Entomoplasma freundtii

Class: Amino-sugar metabolism. Proteins placed by automatic annotation (unreviewed entries).

Sub-pathway: D-fructose 6-phosphate from N-acetylneuraminate
Step 5 of 5: glucosamine-6-phosphate deaminase (EC 3.5.99.6). Genes: nagB (EFREU_v1c01600, A0A2K8NQX3)
  alpha-D-glucosamine 6-phosphate + H2O = beta-D-fructose 6-phosphate + NH4(+) [RHEA:12172]
